# Cell cycle organisation > cytokinesis > phragmoplast microtubule organization > microtubule-associated protein (MAP65-2)

Organism: Avicennia marina
Source: MapMan bin assignment (PLAZA 5.0)

Genes assigned to this bin (2):
- MSTRG.12997
- MSTRG.6960

Identifier: 13.4.3.6
Parent bin: Cell cycle organisation > cytokinesis > phragmoplast microtubule organization
